Organism: Solanum lycopersicum
Source: MapMan bin assignment (MapMan store resource 539)

Genes assigned to this bin (1):
- LOC101256852 (DNA-binding protein BIN4)

MapMan bin: Cell division > meiotic recombination > meiotic double strand break initiation > meiotic topoisomerase-VI complex > accessory component MIDGET
Identifier: 13.3.2.1.3
Parent bin: Cell division > meiotic recombination > meiotic double strand break initiation > meiotic topoisomerase-VI complex
